Pathway: Limonene and pinene degradation - Roseburia rectibacter
KEGG pathway rrk00903
Organism: Roseburia rectibacter (Prokaryotes > Bacteria > Clostridia > Roseburia)
Genes are placed on KEGG's reference pathway by orthology. The organism may not use every step.
Class: Metabolism > Metabolism of terpenoids and polyketides

[Reactions]
  (3S,6R)-6-Isopropenyl-3-methyl-2-oxo-oxepanone => (5R)-6-Hydroxy-5-isopropenyl-2-methylhexanoate. (3S,6R)-6-Isopropenyl-3-methyl-2-oxo-oxepanone + H2O <=> (5R)-6-Hydroxy-5-isopropenyl-2-methylhexanoate (R06391, EC 3.1.1.83). Catalysed by epsilon-lactone hydrolase: H8S51_014780.
  (4R,7R)-4-Isopropenyl-7-methyl-2-oxo-oxepanone => (3R)-6-Hydroxy-3-isopropenyl-heptanoate. (4R,7R)-4-Isopropenyl-7-methyl-2-oxo-oxepanone + H2O <=> (3R)-6-Hydroxy-3-isopropenyl-heptanoate (R06390, EC 3.1.1.83). Catalysed by epsilon-lactone hydrolase: H8S51_014780.
  (3S,6S)-6-Isopropenyl-3-methyl-2-oxo-oxepanone => (5S)-6-Hydroxy-5-isopropenyl-2-methylhexanoate. (3S,6S)-6-Isopropenyl-3-methyl-2-oxo-oxepanone + H2O <=> (5S)-6-Hydroxy-5-isopropenyl-2-methylhexanoate (R06393, EC 3.1.1.83). Catalysed by epsilon-lactone hydrolase: H8S51_014780.
  (4S,7R)-4-Isopropenyl-7-methyl-2-oxo-oxepanone => (3S)-6-Hydroxy-3-isopropenyl-heptanoate. (4S,7R)-4-Isopropenyl-7-methyl-2-oxo-oxepanone + H2O <=> (3S)-6-Hydroxy-3-isopropenyl-heptanoate (R06392, EC 3.1.1.83). Catalysed by epsilon-lactone hydrolase: H8S51_014780.
